Glycolysis / Gluconeogenesis in Cupriavidus cauae
Subsystem of 2608999.3 (emmamglass/ProbioticsAndWomensHealth), a genome-scale metabolic model of Cupriavidus cauae. It holds 28 reactions and 75 genes.
The model file names no subsystems; reactions are grouped by the subsystem or pathway that their identifiers have in BiGG, VMH, KEGG or MetaCyc, so a group may be only a fragment of its pathway.
The model names genes by KEGG entries, such as brh:RBRH_01407. These are probably homologs, not this organism's own genes.

reaction | equation | compartment | EC | gene rule | PMID
ATP:alpha-D-glucose 6-phosphotransferase | ALPHA-D-GLUCOSE + ATP <=> 6-O-phosphonato-alpha-D-glucopyranose + ADP + H+ | cytosol | 2.7.1.1, 2.7.1.2 | brh:RBRH_01407 or reh:H16_B2564 or bvi:Bcep1808_0881 or aon:DEH84_11885 or mtim:DIR46_18455 | -
RXN-6182 | 6-O-phosphonato-alpha-D-glucopyranose <=> 6-O-phosphonato-beta-D-fructofuranose | cytosol | 5.3.1.9 | cgd:CR3_1525 | -
D-fructose 1,6-diphosphatase | H2O + 1,6-di-O-phosphonato-beta-D-fructofuranose <=> Phosphate + 6-O-phosphonato-beta-D-fructofuranose | cytosol | 3.1.3.11 | cgd:CR3_0810 | -
3-PGK | 3-Phosphoglycerate + ATP <=> 1,3-Bisphospho-D-glycerate + ADP | cytosol | 2.7.2.3 | cgd:CR3_2110 or dsd:GD606_04755 | -
3-phosphoglyceraldehyde dehydrogenase | Glyceraldehyde3-phosphate + NAD + Phosphate <=> NADH + H+ + 1,3-Bisphospho-D-glycerate | cytosol | 1.2.1.12, 1.2.1.59 | cgd:CR3_2330 | -
ALCOHOL-DEHYDROG-RXN | NAD + Ethanol <=> NADH + H+ + Acetaldehyde | cytosol | 1.1.1.1, 1.1.1.71 | cgd:CR3_3508 or cgd:CR3_4536 or rle:pRL120602 or reh:H16_B1699 or mes:Meso_1317 or reu:Reut_C6089 or sli:Slin_4200 or dsy:DSY3044 or rpe:RPE_2019 | -
Aldehyde Dehydrogenase, Putative (Aldh) | H2O + NAD + Acetaldehyde <=> NADH + Acetate + 2 H+ | cytosol | 1.2.1.3, 1.2.1.5 | cgd:CR3_1231 or rpj:N234_23300 or cgd:CR3_1990 or cgd:CR3_4330 or sld:T261_0279 or cgd:CR3_2485 or ctt:CtCNB1_3907 | -
Acetate--Coa Ligase (Adp-Forming) | Acetate + ATP + CoA <=> ADP + Phosphate + Acetyl-CoA | cytosol | 6.2.1.13 | tga:TGAM_1201 or thm:CL1_1416 or pfu:PF1540 or tag:Tagg_0726 or barb:AOA66_1570 or rci:RCIX1774 or mez:Mtc_1391 | -
DIHYDLIPACETRANS-RXN | Acetyl-CoA + Dihydrolipoamide <=> S-Acetyldihydrolipoamide + CoA | cytosol | 2.3.1.12 | cbw:RR42_m1490 or cgd:CR3_3102 or nag:AArcMg_1569 or cgd:CR3_1609 | -
2-(alpha-Hydroxyethyl)thiamine diphosphate:lipoamide | Lipoamide + 2-Hydroxyethyl-ThPP <=> TPP + S-Acetyldihydrolipoamide | cytosol | 1.2.4.1 | ppd:Ppro_1027 or cgd:CR3_1610 | -
pyruvate dehydrogenase E1 component alpha subunit | Pyruvate + TPP + H+ => CO2 + 2-Hydroxyethyl-ThPP | cytosol | 1.2.4.1, 2.2.1.6, 4.1.1.1 | cgd:CR3_4123 or rub:GBA63_11955 or cbw:RR42_s3323 or cgd:CR3_3232 or ppd:Ppro_1027 or cgd:CR3_0845 or cgd:CR3_1610 or rpj:N234_10675 or cbw:RR42_m2775 or cgd:CR3_3550 or cgd:CR3_0846 | -
Acetyl-Coa Synthetase | ATP + CoA + Acetate => PPi + AMP + Acetyl-CoA + H+ | cytosol | 6.2.1.1 | cgd:CR3_1824 or azz:DEW08_02685 or azl:AZL_a02490 or cpau:EHF44_17080 | -
Aldehyde Dehydrogenase, Putative / Antiquitin, Putative | H2O + NADP + Acetaldehyde <=> NADPH + Acetate + 2 H+ | cytosol | 1.2.1.3, 1.2.1.4, 1.2.1.5 | cgd:CR3_1409 | -
2-Phospho-D-glycerate 2,3-phosphomutase | 3-Phosphoglycerate <=> 2-Phospho-D-glycerate | cytosol | 5.4.2.1, 5.4.2.11, 5.4.2.12 | reu:Reut_A0479 or glo:Glov_2464 or cgd:CR3_0252 | -
14-3-2-protein | 2-Phospho-D-glycerate <=> H2O + Phosphoenolpyruvate | cytosol | 4.2.1.11 | cgd:CR3_0967 or pfla:Pflav_081640 | -
ATP:pyruvate 2-O-phosphotransferase | ADP + Phosphoenolpyruvate + H+ <=> ATP + Pyruvate | cytosol | 2.7.1.40 | cgd:CR3_2109 or cbw:RR42_m4039 | -
(S)-Lactate:NAD+ oxidoreductase | NAD + L-Lactate <=> NADH + Pyruvate + H+ | cytosol | 1.1.1.27 | cox:E0W60_13825 | -
Gtp:Oxaloacetate Carboxy-Lyase (Adding Gtp;Phosphoenolpyruvate-Forming) | Oxaloacetate + GTP <=> CO2 + GDP + Phosphoenolpyruvate | cytosol | 4.1.1.32 | cgd:CR3_2874 | -
Aldose 1-epimerase | D-Glucose <=> beta-D-Glucose | cytosol | 5.1.3.3 | reh:H16_A2863 | -
Glucokinase | beta-D-Glucose + ATP <=> beta-D-Glucose 6-phosphate + ADP + H+ | cytosol | 2.7.1.1, 2.7.1.2 | brh:RBRH_01407 or reh:H16_B2564 or bvi:Bcep1808_0881 or aon:DEH84_11885 or mtim:DIR46_18455 | -
Glucose-6-Phosphate Isomerase | D-glucose-6-phosphate <=> beta-D-Glucose 6-phosphate | cytosol | 5.1.3.15, 5.3.1.9 | xve:BJD12_12100 or splb:SFPGR_17730 or cgd:CR3_1525 | -
Glucose-6-Phosphate Isomerase | beta-D-Glucose 6-phosphate <=> D-fructose-6-phosphate | cytosol | 5.3.1.9 | cgd:CR3_1525 | -
Enzyme N6-(Dihydrolipoyl)Lysine:Nad+ Oxidoreductase; Dihydrolipoyl Dehydrogenase | NAD + Dihydrolipoamide-E <=> Enzyme N6-(lipoyl)lysine + NADH + H+ | cytosol | 1.8.1.4 | cgd:CR3_4367 or pgm:PGRAT_22890 or cgd:CR3_1608 or cgd:CR3_1653 | -
1,6-Diphosphofructose aldolase | 1,6-di-O-phosphonato-beta-D-fructofuranose <=> Glycerone-phosphate + Glyceraldehyde3-phosphate | cytosol | 4.1.2.13 | cgd:CR3_2108 | -
Triosephosphate Isomerase | Glyceraldehyde3-phosphate <=> Glycerone-phosphate | cytosol | 5.3.1.1 | cgd:CR3_0857 | -
Ethanol:Cytochrome C Oxidoreductase | Pyrroloquinoline-quinone + Ethanol => Acetaldehyde + PQQH2 | cytosol | 1.1.2.8 | mej:Q7A_2587 or cuh:BJN34_25285 | -
Phosphoglucomutase | Glucose-1-phosphate <=> D-glucose-6-phosphate | cytosol | 5.4.2.2, 5.4.2.5 | cgd:CR3_0520 or salx:SALLE_v1c03860 | -
Itp:Oxaloacetate Carboxy-Lyase (Adding Itp; Phosphoenolpyruvate-Forming) | Oxaloacetate + ITP => CO2 + Phosphoenolpyruvate + IDP | cytosol | 4.1.1.32 | cgd:CR3_2874 | -

Genes: brh:RBRH_01407, reh:H16_B2564, bvi:Bcep1808_0881, aon:DEH84_11885, mtim:DIR46_18455, cgd:CR3_2110, dsd:GD606_04755, tga:TGAM_1201, thm:CL1_1416, pfu:PF1540, tag:Tagg_0726, barb:AOA66_1570, rci:RCIX1774, mez:Mtc_1391, cgd:CR3_3508, cgd:CR3_4536, rle:pRL120602, reh:H16_B1699, mes:Meso_1317, reu:Reut_C6089, sli:Slin_4200, dsy:DSY3044, rpe:RPE_2019, reu:Reut_A0479, glo:Glov_2464, cgd:CR3_0252, cgd:CR3_1231, rpj:N234_23300, cgd:CR3_1990, cgd:CR3_4330, sld:T261_0279, cgd:CR3_2485, ctt:CtCNB1_3907, reh:H16_A2863, xve:BJD12_12100, splb:SFPGR_17730, cgd:CR3_1525, cgd:CR3_2330, cgd:CR3_4367, pgm:PGRAT_22890, cgd:CR3_1608, cgd:CR3_1653, cgd:CR3_2109, cbw:RR42_m4039, cgd:CR3_0967, pfla:Pflav_081640, cgd:CR3_0857, cgd:CR3_1824, azz:DEW08_02685, azl:AZL_a02490, cpau:EHF44_17080, cgd:CR3_4123, rub:GBA63_11955, cbw:RR42_s3323, cgd:CR3_3232, ppd:Ppro_1027, cgd:CR3_0845, cgd:CR3_1610, rpj:N234_10675, cbw:RR42_m2775, cgd:CR3_3550, cgd:CR3_0846, cbw:RR42_m1490, cgd:CR3_3102, nag:AArcMg_1569, cgd:CR3_1609, cgd:CR3_2108, cgd:CR3_1409, cox:E0W60_13825, mej:Q7A_2587, cuh:BJN34_25285, cgd:CR3_0810, cgd:CR3_0520, salx:SALLE_v1c03860, cgd:CR3_2874